Organism: Mus musculus (translated from human by orthology)
Evidence: text mining, prediction, high-throughput screens or automatic expansion of pathway diagrams; not curated as such by hand

Text-mined or predicted regulation:
1. Transcription factors without a cited paper, each regulates transcription of [this gene product]: Cebpb [ENCODE-proximal]; Ctcf, E2f1, Ets1, Foxa1, Mitf, Stat1, Tfap2c [PAZAR, DoRothEA confidence D]; Nfya [JASPAR, ReMap, DoRothEA confidence C]; Rara [ReMap, DoRothEA confidence D]; Sox2 [JASPAR, PAZAR, DoRothEA confidence C]

Target: Pgap2
Identifier: Q3TQR0
Protein name: Acyltransferase PGAP2